7-cyano-7-deazaguanine biosynthesis in Paracandidimonas soli

Class: Purine metabolism. Proteins placed by automatic annotation (unreviewed entries).

Member: 7-cyano-7-deazaguanine synthase (EC 6.3.4.20). Genes: queC (EV686_10827, A0A4R3UT56)
  7-carboxy-7-carbaguanine + NH4(+) + 2 ATP = 7-cyano-7-carbaguanine + 2 AMP + 2 diphosphate + 2 H(+) [RHEA:27982]
